Pathway: Streptomycin biosynthesis - Marinomonas mediterranea
KEGG pathway mme00521
Organism: Marinomonas mediterranea (Prokaryotes > Bacteria > other Gammaproteobacteria > Marinomonas)
The steps and any description are KEGG's general ones. This genome's genes are matched to them by orthology.
Only part of this genome's gene assignments is listed here.
Class: Metabolism > Biosynthesis of other secondary metabolites

Reactions:
  D-Glucose 1-phosphate <=> D-Glucose 6-phosphate (R08639, EC 5.4.2.2). Catalysed by phosphoglucomutase: Marme_2045.
  D-Glucose => D-Glucose 6-phosphate. ATP + D-Glucose <=> ADP + D-Glucose 6-phosphate (R00299, EC 2.7.1.2). Catalysed by glucokinase: Marme_1040.
